One subsystem of EMBL GEMs Rhizobium oryzae CGMCC 1 7048, a genome-scale metabolic model of Rhizobium oryzae CGMCC 1 7048: 3 reactions and 5 genes.
The model file names no subsystems; reactions are grouped by the subsystem or pathway that their identifiers have in BiGG, VMH, KEGG or MetaCyc, so a group may be only a fragment of its pathway.

- Flavin adenine dinucleotide oxidized + Glycerol 3-phosphate => Dihydroxyacetone phosphate + Flavin adenine dinucleotide reduced in the cytosol. Glycerol-3-phosphate dehydrogenase (FAD) (EC 1.1.99.5), encoded by WP_075626341.1 or WP_075626346.1.
- Myo-Inositol + Nicotinamide adenine dinucleotide => H+ + Nicotinamide adenine dinucleotide - reduced + 2-Inosose in the cytosol. Inositol 2-dehydrogenase (EC 1.1.1.18), encoded by WP_075628351.1 or WP_075629881.1.
- ATP + Phosphate + Pyruvate => AMP + H+ + Phosphoenolpyruvate + Diphosphate in the cytosol. Pyruvate,phosphate dikinase. (EC 2.7.9.1), encoded by WP_075629215.1.

Subsystem: Central Metabolism